# Ubiquinone and other terpenoid-quinone biosynthesis - Thermobifida fusca
KEGG pathway tfu00130
Organism: Thermobifida fusca (Prokaryotes > Bacteria > Actinomycetota > Thermobifida)
Genes are placed on KEGG's reference pathway by orthology. The organism may not use every step.
Class: Metabolism > Metabolism of cofactors and vitamins

Ubiquinone (UQ), also called coenzyme Q, and plastoquinone (PQ) are electron carriers in oxidative phosphorylation and photosynthesis, respectively. The quinoid nucleus of ubiquinone is derived from the shikimate pathway; 4-hydroxybenzoate is directly formed from chorismate in bacteria, while it can be formed from either chorismate or tyrosine in yeast. The following biosynthesis of terpenoid moiety involves reactions of prenylation, decarboxylation, and three hydroxylations alternating with three methylations. The order of these reactions are somewhat different between bacteria and yeast. Phylloquinone (vitamin K1), menaquinone (vitamin K2), and tocopherol (vitamin E) are fat-soluble vitamins. Phylloquinone is a compound present in all photosynthetic plants serving as a cofactor for photosystem I-mediated electron transport. Menaquinone is an obligatory component of the electron-transfer pathway in bacteria.

[Menaquinone biosynthesis, chorismate (+ polyprenyl-PP) => menaquinol (module M00116, partly present)]
(1) Chorismate <=> Isochorismate (R01717, EC 5.4.4.2). Catalysed by isochorismate synthase: Tfu_1872; menaquinone-specific isochorismate synthase: Tfu_1413.
(2) Isochorismate => 2-Succinyl-5-enolpyruvyl-6-hydroxy-3-cyclohexene-1-carboxylate. Isochorismate + 2-Oxoglutarate <=> 2-Succinyl-5-enolpyruvyl-6-hydroxy-3-cyclohexene-1-carboxylate + CO2 (R08165, EC 2.2.1.9). Catalysed by 2-succinyl-5-enolpyruvyl-6-hydroxy-3-cyclohexene-1-carboxylate synthase: Tfu_1411.
(3) 2-Succinyl-5-enolpyruvyl-6-hydroxy-3-cyclohexene-1-carboxylate => (1R,6R)-6-Hydroxy-2-succinylcyclohexa-2,4-diene-1-carboxylate. Reaction R08166. No gene is listed for this step.
(4) (1R,6R)-6-Hydroxy-2-succinylcyclohexa-2,4-diene-1-carboxylate => 2-Succinylbenzoate. 2-Succinylbenzoate + H2O <=> (1R,6R)-6-Hydroxy-2-succinylcyclohexa-2,4-diene-1-carboxylate (R04031, EC 4.2.1.113). Catalysed by o-succinylbenzoate synthase: Tfu_0960, Tfu_1410.
(5) 2-Succinylbenzoate => 2-Succinylbenzoyl-CoA. ATP + 2-Succinylbenzoate + CoA <=> AMP + Diphosphate + 2-Succinylbenzoyl-CoA (R04030, EC 6.2.1.26). Catalysed by o-succinylbenzoate---CoA ligase: Tfu_1408.
(6) 2-Succinylbenzoyl-CoA <=> 1,4-Dihydroxy-2-naphthoyl-CoA. 2-Succinylbenzoyl-CoA <=> 1,4-Dihydroxy-2-naphthoyl-CoA + H2O (R07263, EC 4.1.3.36). Catalysed by naphthoate synthase: Tfu_1409.
(7) 1,4-Dihydroxy-2-naphthoyl-CoA => 1,4-Dihydroxy-2-naphthoate. Reaction R07262. No gene is listed for this step.
(8) 1,4-Dihydroxy-2-naphthoate + all-trans-Polyprenyl diphosphate => Demethylmenaquinol. all-trans-Polyprenyl diphosphate + 1,4-Dihydroxy-2-naphthoate <=> Demethylmenaquinol + Diphosphate + CO2 (R10757, EC 2.5.1.74). Catalysed by 1,4-dihydroxy-2-naphthoate polyprenyltransferase: Tfu_0788.
(9) Demethylmenaquinol => Menaquinol. Demethylmenaquinol + S-Adenosyl-L-methionine <=> Menaquinol + S-Adenosyl-L-homocysteine (R09736, EC 2.1.1.163). Catalysed by demethylmenaquinone methyltransferase / 2-methoxy-6-polyprenyl-1,4-benzoquinol methylase: Tfu_2697.

[Further reactions]
* 2-Methoxy-6-all-trans-polyprenyl-1,4-benzoquinol => 5-Methoxy-2-methyl-3-(all-trans-polyprenyl)benzene-1,4-diol. S-Adenosyl-L-methionine + 2-Methoxy-6-all-trans-polyprenyl-1,4-benzoquinol <=> S-Adenosyl-L-homocysteine + 5-Methoxy-2-methyl-3-(all-trans-polyprenyl)benzene-1,4-diol (R09737, EC 2.1.1.201). Catalysed by demethylmenaquinone methyltransferase / 2-methoxy-6-polyprenyl-1,4-benzoquinol methylase: Tfu_2697.
* Phylloquinone => Phylloquinol. Phylloquinone + NADH + H+ <=> Phylloquinol + NAD+ (R03816, EC 1.6.5.2). Catalysed by NAD(P)H dehydrogenase (quinone): Tfu_1047.
* Menaquinone => Menaquinol. Menaquinone + H+ + NADH <=> Menaquinol + NAD+ (R02964, EC 1.6.5.2). Catalysed by NAD(P)H dehydrogenase (quinone): Tfu_1047.
* 2-Polyprenyl-6-methoxy-1,4-benzoquinone + S-Adenosyl-L-methionine <=> 2-Polyprenyl-3-methyl-6-methoxy-1,4-benzoquinone + S-Adenosyl-L-homocysteine (R08774). Catalysed by demethylmenaquinone methyltransferase / 2-methoxy-6-polyprenyl-1,4-benzoquinol methylase: Tfu_2697.

[Compounds on the reference map, across all species]
L-Tyrosine; 4-Hydroxybenzoate; p-Coumaroyl-CoA; Chorismate; Geranyl diphosphate; Geranylgeranyl diphosphate; Ubiquinol; trans-Cinnamate; Homogentisate; 4-Coumarate; Menaquinone; Isochorismate; 3-(4-Hydroxyphenyl)pyruvate; Phylloquinone; alpha-Tocopherol; gamma-Tocopherol; 2-Succinylbenzoate; 4-Hydroxybenzoyl-CoA; 2-Succinylbenzoyl-CoA; Phylloquinol; 1,4-Dihydroxy-2-naphthoate; (R)-3-(4-Hydroxyphenyl)lactate; 4-(beta-D-Glucosyloxy)benzoate; all-trans-Nonaprenyl diphosphate; Phytyl diphosphate; 2-Polyprenylphenol; (1R,6R)-6-Hydroxy-2-succinylcyclohexa-2,4-diene-1-carboxylate; Menaquinol; all-trans-Polyprenyl diphosphate; 4-Hydroxy-3-polyprenylbenzoate; Vitamin K1 epoxide; Spirodilactone; Geranylhydroquinone; 2-Phytyl-1,4-naphthoquinone; delta-Tocopherol; beta-Tocopherol; alpha-Tocotrienol; beta-Tocotrienol; gamma-Tocotrienol; delta-Tocotrienol; 1,4-Dihydroxy-2-naphthoyl-CoA; 2-Methyl-6-phytylquinol; 2,3-Dimethyl-5-phytylquinol; 2-Succinyl-5-enolpyruvyl-6-hydroxy-3-cyclohexene-1-carboxylate; Plastoquinol-9; Futalosine; Dehypoxanthine futalosine; Cyclic dehypoxanthine futalosine; 1,4-Dihydroxy-6-naphthoate; Shikonin; 2-Polyprenyl-6-hydroxyphenol; 2-Polyprenyl-6-methoxyphenol; 3,4-Dihydroxy-5-polyprenylbenzoate; 3-Methoxy-4-hydroxy-5-polyprenylbenzoate; 2-Methyl-6-solanyl-1,4-benzoquinol; Geranyl-hydroxybenzoate; 3''-Hydroxy-geranylhydroquinone; Deoxyshikonin; Dihydroechinofuran; Dihydroshikonofuran; Demethylmenaquinol; 2-Methoxy-6-all-trans-polyprenyl-1,4-benzoquinol; 5-Methoxy-2-methyl-3-(all-trans-polyprenyl)benzene-1,4-diol; 2,3-Epoxymenaquinone; 6-Geranylgeranyl-2-methylbenzene-1,4-diol; 6-Geranylgeranyl-2,3-dimethylbenzene-1,4-diol; 3-[(1-Carboxyvinyl)oxy]benzoate; 6-Amino-6-deoxyfutalosine; Demethylphylloquinol; 3-Demethylubiquinol; 2-Carboxy-1,4-naphthoquinone

[Related pathways]
* Oxidative phosphorylation; Phenylalanine, tyrosine and tryptophan biosynthesis; Terpenoid backbone biosynthesis
